# Cellular respiration > glycolysis > cytosolic glycolysis > phosphoglycerate mutase

Organism: Panicum hallii
Source: MapMan bin assignment (PLAZA 5.0)

Genes assigned to this bin (2):
- Pahal.3G113600
- Pahal.4G354700

Identifier: 2.1.1.6
Parent bin: Cellular respiration > glycolysis > cytosolic glycolysis
